Pentose and glucuronate interconversions in Cupriavidus cauae
Subsystem of 2608999.3 (emmamglass/ProbioticsAndWomensHealth), a genome-scale metabolic model of Cupriavidus cauae. It holds 6 reactions and 21 genes.
The model file names no subsystems; reactions are grouped by the subsystem or pathway that their identifiers have in BiGG, VMH, KEGG or MetaCyc, so a group may be only a fragment of its pathway.
Gene identifiers with a prefix, such as cgd:CR3_1231, appear to be sequence matches in KEGG and can belong to other species.

1. 2,5-dioxopentanoate:NADP+ 5-oxidoreductase (rxn00196_c), EC 1.2.1.26, 1.2.1.3
   2,5-Dioxopentanoate + H2O + NADP ⇌ NADPH + 2-Oxoglutarate + 2 H+  (cytosol)
   Genes: cgd:CR3_1231 or rpj:N234_23300 or cgd:CR3_1990 or cgd:CR3_3976 or cgd:CR3_0768 or cgd:CR3_4330 or sld:T261_0279 or cgd:CR3_2485 or hlr:HALLA_04455 or ctt:CtCNB1_3907

2. D-Altronate Hydro-Lyase (2-Dehydro-3-Deoxy-D-Gluconate-Forming) (rxn01122_c), EC 4.2.1.7
   D-Altronate → H2O + 2-keto-3-deoxygluconate  (cytosol)
   Genes: cgd:CR3_3595 or cgd:CR3_1662

3. 2-Dehydro-3-deoxy-D-gluconate:NAD+ 5-oxidoreductase (rxn01124_c), EC 1.1.1.125, 1.1.1.127
   2-keto-3-deoxygluconate + NAD ⇌ 2,5-Diketo-3-deoxy-D-gluconate + NADH + H+  (cytosol)
   Genes: suam:BOO69_14475 or vbo:CKY39_06630 or para:BTO02_32615 or dlu:A6035_12815 or svc:STVA_00200 or salu:DC74_619

4. D-mannonate hydro-lyase (rxn03885_c), EC 4.2.1.8
   D-Mannonate → H2O + 2-keto-3-deoxygluconate  (cytosol)
   Genes: sgl:SG1838

5. GALU (rxn38117_c), EC 2.7.7.9
   UTP + Glucose-1-phosphate ⇌ PPi + UDP-glucose  (cytosol)
   Genes: cgd:CR3_1980

6. 2-Dehydro-3-Deoxy-D-Pentonate Glycolaldehyde-Lyase (Pyruvate-Forming) (rxn01306_c), EC 4.1.2.28
   2-Dehydro-3-deoxy-D-xylonate ⇌ Pyruvate + Glycolaldehyde  (cytosol)
   Genes: csta:CSTAT_07550

Genes: cgd:CR3_1231, rpj:N234_23300, cgd:CR3_1990, cgd:CR3_3976, cgd:CR3_0768, cgd:CR3_4330, sld:T261_0279, cgd:CR3_2485, hlr:HALLA_04455, ctt:CtCNB1_3907, suam:BOO69_14475, vbo:CKY39_06630, para:BTO02_32615, dlu:A6035_12815, svc:STVA_00200, salu:DC74_619, cgd:CR3_3595, cgd:CR3_1662, sgl:SG1838, cgd:CR3_1980, csta:CSTAT_07550